CDP-diacylglycerol biosynthesis in Prochlorococcus marinus str. NATL2A

Class: Phospholipid metabolism. Proteins placed by automatic annotation (unreviewed entries).

Sub-pathway: CDP-diacylglycerol from sn-glycerol 3-phosphate
Step 3 of 3: phosphatidate cytidylyltransferase (EC 2.7.7.41). Genes: PMN2A_0664 (Q46K23)
  a 1,2-diacyl-sn-glycero-3-phosphate + CTP + H(+) = a CDP-1,2-diacyl-sn-glycerol + diphosphate [RHEA:16229]
